L-methionine biosynthesis via salvage pathway in Lentzea flaviverrucosa

Class: Amino-acid biosynthesis. Proteins placed by automatic annotation (unreviewed entries).

Sub-pathway: L-methionine from S-methyl-5-thio-alpha-D-ribose 1-phosphate
Step 2 of 6: methylthioribulose 1-phosphate dehydratase (EC 4.2.1.109). Genes: mtnB (SAMN05216195_110172, A0A1H9VLZ5)
  5-(methylsulfanyl)-D-ribulose 1-phosphate = 5-methylsulfanyl-2,3-dioxopentyl phosphate + H2O [RHEA:15549]
Step 5 of 6: acireductone dioxygenase (Fe(2+)-requiring) (EC 1.13.11.54); acireductone dioxygenase (Ni(2+)-requiring) (EC 1.13.11.53). Genes: mtnD (SAMN05216195_110173, A0A1H9VME8)
  1,2-dihydroxy-5-(methylsulfanyl)pent-1-en-3-one + O2 = 4-methylsulfanyl-2-oxobutanoate + formate + 2 H(+) [RHEA:24504]
  1,2-dihydroxy-5-(methylsulfanyl)pent-1-en-3-one + O2 = 3-(methylsulfanyl)propanoate + CO + formate + 2 H(+) [RHEA:14161]
